PlantSEED subsystem: PUFA enrichment in oilseed

Organism: Arabidopsis lyrata. PlantSEED functional roles with their genes and reactions; genes were assigned by protein similarity to curated Arabidopsis enzymes.

Diacylglycerol cholinephosphotransferase (EC 2.7.8.2)
  genes: 484318, 333426, 471515
  CDPcholine + 1,2-Diacyl-sn-glycerol <=> CMP + H+ + Lecithin
Phosphatidylcholine:diacylglycerol cholinephosphotransferase (EC 2.7.8.-)
  genes: 897881
  (nothing) <=> (nothing)

Class: Lipids

MetaCyc pathways covered: diacylglycerol biosynthesis (PUFA enrichment in oilseed)